MapMan bin: Phytohormone action > brassinosteroid > perception and signal transduction > transcription factor (BES/BZR)
Species: Carpinus fangiana
Database: MapMan bin assignment (PLAZA 5.0)
Identifier: 11.3.2.4
Parent bin: Phytohormone action > brassinosteroid > perception and signal transduction

Genes assigned to this bin (1):
- Cfa018437
